One subsystem of Pdigitatum (Penicillium-GEMs), a genome-scale metabolic model of Penicillium digitatum: 4 reactions and 1 gene.
The model file names no subsystems; reactions are grouped by the subsystem or pathway that their identifiers have in BiGG, VMH, KEGG or MetaCyc, so a group may be only a fragment of its pathway.

reaction | equation | compartment | EC | gene rule | PMID
no name ENZRXN-16196 | H+ + NADPH + oxygen + 3-chlorophenol -> H2O + NADP+ + 3-chlorocatechol | CCO-CYTOSOL | - | 7547 | -
no name ENZRXN-16191 | oxygen + H+ + NADPH + 4-chlorophenol -> NADP+ + 4-chlorocatechol + H2O | CCO-CYTOSOL | - | 7547 | -
no name ENZRXN-16197 | 3-chlorophenol + oxygen + NADPH + H+ -> NADP+ + 4-chlorocatechol + H2O | CCO-CYTOSOL | - | 7547 | -
no name ENZRXN-16195 | NADPH + H+ + oxygen + 2-chlorophenol -> NADP+ + 3-chlorocatechol + H2O | CCO-CYTOSOL | - | 7547 | -

Subsystem: chlorinated phenols degradation